# Alanine, aspartate and glutamate metabolism - Acinetobacter zhairuonensis
KEGG pathway azu00250
Organism: Acinetobacter zhairuonensis (Prokaryotes > Bacteria > other Gammaproteobacteria > Acinetobacter)
The steps and any description are KEGG's general ones. This genome's genes are matched to them by orthology.
Only part of this genome's gene assignments is listed here.
Class: Metabolism > Amino acid metabolism

Reactions
  4-Aminobutanoate <=> Succinate semialdehyde. 4-Aminobutanoate + 2-Oxoglutarate <=> Succinate semialdehyde + L-Glutamate (R01648, EC 2.6.1.19). Catalysed by 4-aminobutyrate aminotransferase: gabT (ACJQW4_06055).
  L-Glutamate <=> Ammonia + 2-Oxoglutarate. L-Glutamate + NADP+ + H2O <=> 2-Oxoglutarate + Ammonia + NADPH + H+ (R00248, EC 1.4.1.13, 1.4.1.4). Catalysed by glutamate dehydrogenase (NADP+): gdhA (ACJQW4_00610); glutamate synthase (NADPH) large chain: gltB (ACJQW4_06460).
  L-Glutamine + 2-Oxoglutarate => L-Glutamate. 2 L-Glutamate + NADP+ <=> L-Glutamine + 2-Oxoglutarate + NADPH + H+ (R00114, EC 1.4.1.13). Catalysed by glutamate synthase (NADPH) large chain: gltB.
  L-Glutamine => Ammonia + L-Glutamate. L-Glutamine + H2O <=> L-Glutamate + Ammonia (R00256, EC 6.3.5.5). Catalysed by carbamoyl-phosphate synthase large subunit: carB (ACJQW4_09160); carbamoyl-phosphate synthase small subunit: carA (ACJQW4_09165).
  L-Glutamine => Carbamoyl phosphate. 2 ATP + L-Glutamine + HCO3- + H2O <=> 2 ADP + Orthophosphate + L-Glutamate + Carbamoyl phosphate (R00575, EC 6.3.5.5). Catalysed by carbamoyl-phosphate synthase large subunit: carB; carbamoyl-phosphate synthase small subunit: carA.
  L-Glutamine => D-Glucosamine 6-phosphate. L-Glutamine + D-Fructose 6-phosphate <=> L-Glutamate + D-Glucosamine 6-phosphate (R00768, EC 2.6.1.16). Catalysed by glutamine---fructose-6-phosphate transaminase (isomerizing): glmS (ACJQW4_04720).
  L-Glutamine => 5-Phosphoribosylamine. 5-Phosphoribosylamine + Diphosphate + L-Glutamate <=> L-Glutamine + 5-Phospho-alpha-D-ribose 1-diphosphate + H2O (R01072, EC 2.4.2.14). Catalysed by amidophosphoribosyltransferase: purF (ACJQW4_15615).
  (S)-1-Pyrroline-5-carboxylate <=> L-Glutamate. (S)-1-Pyrroline-5-carboxylate + NAD+ + 2 H2O <=> L-Glutamate + NADH + H+ (R00707, EC 1.2.1.88). Catalysed by RHH-type transcriptional regulator, proline utilization regulon repressor / proline dehydrogenase / delta 1-pyrroline-5-carboxylate dehydrogenase: putA (ACJQW4_13085).
  (S)-1-Pyrroline-5-carboxylate <=> L-Glutamate. (S)-1-Pyrroline-5-carboxylate + NADP+ + 2 H2O <=> L-Glutamate + NADPH + H+ (R00708, EC 1.2.1.88). Catalysed by RHH-type transcriptional regulator, proline utilization regulon repressor / proline dehydrogenase / delta 1-pyrroline-5-carboxylate dehydrogenase: putA.
  L-Alanine <=> Pyruvate. L-Alanine + 2-Oxoglutarate <=> Pyruvate + L-Glutamate (R00258, EC 2.6.1.2). Catalysed by alanine-synthesizing transaminase: ACJQW4_16230.
  N6-(1,2-Dicarboxyethyl)-AMP => Fumarate. N6-(1,2-Dicarboxyethyl)-AMP <=> Fumarate + AMP (R01083, EC 4.3.2.2). Catalysed by adenylosuccinate lyase: purB (ACJQW4_10595).
  L-Aspartate => N-(L-Arginino)succinate. ATP + L-Citrulline + L-Aspartate <=> AMP + Diphosphate + N-(L-Arginino)succinate (R01954, EC 6.3.4.5). Catalysed by argininosuccinate synthase: argG (ACJQW4_09640).
  N-(L-Arginino)succinate => Fumarate. N-(L-Arginino)succinate <=> Fumarate + L-Arginine (R01086, EC 4.3.2.1). Catalysed by argininosuccinate lyase: argH (ACJQW4_04030).
